MapMan bin: RNA biosynthesis > transcriptional regulation > transcriptional repression > transcriptional co-repressor (TPL/TPR)
Species: Schrenkiella parvula
Database: MapMan bin assignment (PLAZA 5.0)
Identifier: 15.5.51.1
Parent bin: RNA biosynthesis > transcriptional regulation > transcriptional repression

Genes assigned to this bin (7):
- Sp3g14210
- Sp2g21040
- Sp5g35310
- Sp3g15070
- Sp1g14040
- Sp6g34310
- Sp7g14550
